Organism: Amborella trichopoda
Source: MapMan bin assignment (PLAZA 5.0)

H/ACA small nucleolar ribonucleoprotein (snoRNP) complex (4):
ATR0693G407 ATR0697G007 ATR0048G023 ATR0582G074

Pseudouridine synthase (1):
ATR0219G015

MapMan bin: Protein biosynthesis > ribosome biogenesis > rRNA biosynthesis > post-transcriptional rRNA modification > pseudouridylation
Identifier: 17.1.1.2.2
Parent bin: Protein biosynthesis > ribosome biogenesis > rRNA biosynthesis > post-transcriptional rRNA modification
Child terms with annotated genes: Protein biosynthesis > ribosome biogenesis > rRNA biosynthesis > post-transcriptional rRNA modification > pseudouridylation > H/ACA small nucleolar ribonucleoprotein (snoRNP) rRNA pseudouridylation complex (4); Protein biosynthesis > ribosome biogenesis > rRNA biosynthesis > post-transcriptional rRNA modification > pseudouridylation > rRNA pseudouridine synthase (RsuA) (1)
